MapMan bin: Chromatin organisation > post-translational histone modification > PRC1 bifunctional histone ubiquitination and methylation reader complex > core components > modification reader component LHP1
Species: Trochodendron aralioides
Database: MapMan bin assignment (PLAZA 5.0)
Identifier: 12.3.6.1.4
Parent bin: Chromatin organisation > post-translational histone modification > PRC1 bifunctional histone ubiquitination and methylation reader complex > core components

Genes assigned to this bin (1):
- TAR629G0070
